Pathway: Carotenoid biosynthesis - Glycocaulis alkaliphilus
KEGG pathway gak00906
Organism: Glycocaulis alkaliphilus (Prokaryotes > Bacteria > Alphaproteobacteria > Glycocaulis)
Derived from the reference map by orthology, which does not show that the pathway is active here.
Only part of this genome's gene assignments is listed here.
Class: Metabolism > Metabolism of terpenoids and polyketides

Reactions
  Geranylgeranyl diphosphate => Prephytoene diphosphate. 2 Geranylgeranyl diphosphate <=> Diphosphate + Prephytoene diphosphate (R02065, EC 2.5.1.32). Catalysed by 15-cis-phytoene synthase: X907_1447.
  Prephytoene diphosphate => 15-cis-Phytoene. Prephytoene diphosphate <=> Diphosphate + 15-cis-Phytoene (R04218, EC 2.5.1.32). Catalysed by 15-cis-phytoene synthase: X907_1447.
  Prephytoene diphosphate => 15-cis-Phytoene. Prephytoene diphosphate <=> all-trans-Phytoene + Diphosphate (R07270, EC 2.5.1.32). Catalysed by 15-cis-phytoene synthase: X907_1447.
